A KEGG organism pathway
Organism: Sutterella faecalis (Prokaryotes > Bacteria > Betaproteobacteria > Sutterella)
Genes are placed on KEGG's reference pathway by orthology. The organism may not use every step.

Reaction sequence 1
1) UDP => dUDP. dUDP + Thioredoxin disulfide + H2O <=> Thioredoxin + UDP (R02018, EC 1.17.4.1). Catalysed by ribonucleoside-diphosphate reductase alpha chain: FG381_01625; ribonucleoside-diphosphate reductase beta chain: FG381_01630.
2) dUDP <=> dUTP. ATP + dUDP <=> ADP + dUTP (R02331, EC 2.7.4.6). Catalysed by nucleoside-diphosphate kinase: FG381_05850.
3) dUTP => dUMP. dUTP + H2O <=> dUMP + Diphosphate (R02100, EC 3.6.1.23). Catalysed by dUTP diphosphatase: FG381_10170.
4) dUMP => dTMP. dUMP + 5,10-Methylenetetrahydrofolate <=> Dihydrofolate + dTMP (R02101, EC 2.1.1.45). Catalysed by thymidylate synthase: FG381_04875.
5) dTMP => dTDP. ATP + dTMP <=> ADP + dTDP (R02094, EC 2.7.4.9). Catalysed by dTMP kinase: FG381_03690.
6) dTDP <=> dTTP. ATP + dTDP <=> ADP + dTTP (R02093, EC 2.7.4.6). Catalysed by nucleoside-diphosphate kinase: FG381_05850.

Reaction sequence 2
1) UMP <=> UDP. ATP + UMP <=> ADP + UDP (R00158, EC 2.7.4.22). Catalysed by uridylate kinase: FG381_11110.
2) UDP <=> UTP. ATP + UDP <=> ADP + UTP (R00156, EC 2.7.4.6). Catalysed by nucleoside-diphosphate kinase: FG381_05850.
3) UTP => CTP. ATP + UTP + Ammonia <=> ADP + Orthophosphate + CTP (R00571, EC 6.3.4.2). Catalysed by CTP synthase: FG381_10435. Alternatively: ATP + UTP + L-Glutamine + H2O <=> ADP + Orthophosphate + CTP + L-Glutamate (R00573, EC 6.3.4.2). Catalysed by CTP synthase: FG381_10435.
4) CTP <=> CDP. ATP + CDP <=> ADP + CTP (R00570, EC 2.7.4.6). Catalysed by nucleoside-diphosphate kinase: FG381_05850.

Reaction sequence 3
1) ADP => dADP. dADP + Thioredoxin disulfide + H2O <=> Thioredoxin + ADP (R02017, EC 1.17.4.1). Catalysed by ribonucleoside-diphosphate reductase alpha chain: FG381_01625; ribonucleoside-diphosphate reductase beta chain: FG381_01630.
2) dADP => dATP. ATP + dADP <=> ADP + dATP (R01137, EC 2.7.4.6). Catalysed by nucleoside-diphosphate kinase: FG381_05850.
3) New starting compound: GDP => dGDP. dGDP + Thioredoxin disulfide + H2O <=> GDP + Thioredoxin (R02019, EC 1.17.4.1). Catalysed by ribonucleoside-diphosphate reductase alpha chain: FG381_01625; ribonucleoside-diphosphate reductase beta chain: FG381_01630.
4) dGDP => dGTP. ATP + dGDP <=> ADP + dGTP (R01857, EC 2.7.4.6). Catalysed by nucleoside-diphosphate kinase: FG381_05850.
5) New starting compound: CDP => dCDP. dCDP + Thioredoxin disulfide + H2O <=> Thioredoxin + CDP (R02024, EC 1.17.4.1). Catalysed by ribonucleoside-diphosphate reductase alpha chain: FG381_01625; ribonucleoside-diphosphate reductase beta chain: FG381_01630.
6) dCDP <=> dCTP. ATP + dCDP <=> ADP + dCTP (R02326, EC 2.7.4.6). Catalysed by nucleoside-diphosphate kinase: FG381_05850.
7) New starting compound: UDP => dUDP. Reaction R02018 (FG381_01625, FG381_01630), as in step 1 of reaction sequence 1.
8) dUDP <=> dUTP. Reaction R02331 (FG381_05850), as in step 2 of reaction sequence 1.

Reaction sequence 4 (genes listed for only part of it)
1) L-Glutamine => Carbamoyl phosphate. 2 ATP + L-Glutamine + HCO3- + H2O <=> 2 ADP + Orthophosphate + L-Glutamate + Carbamoyl phosphate (R00575, EC 6.3.5.5). Catalysed by carbamoyl-phosphate synthase large subunit: carB (FG381_02615); carbamoyl-phosphate synthase small subunit: carA (FG381_02620).
2) Carbamoyl phosphate => N-Carbamoyl-L-aspartate. Carbamoyl phosphate + L-Aspartate <=> Orthophosphate + N-Carbamoyl-L-aspartate (R01397, EC 2.1.3.2). Catalysed by aspartate carbamoyltransferase catalytic subunit: FG381_03620.
3) N-Carbamoyl-L-aspartate <=> (S)-Dihydroorotate. Reaction R01993. No gene is listed for this step.
4) (S)-Dihydroorotate <=> Orotate. (S)-Dihydroorotate + Quinone <=> Orotate + Hydroquinone (R01868, EC 1.3.5.2). Catalysed by dihydroorotate dehydrogenase: FG381_09910.
5) Orotate + 5-Phospho-alpha-D-ribose 1-diphosphate <=> Orotidine 5'-phosphate. Orotidine 5'-phosphate + Diphosphate <=> Orotate + 5-Phospho-alpha-D-ribose 1-diphosphate (R01870, EC 2.4.2.10). Catalysed by orotate phosphoribosyltransferase: FG381_03900, pyrE (FG381_07835).
6) Orotidine 5'-phosphate => UMP. Orotidine 5'-phosphate <=> UMP + CO2 (R00965, EC 4.1.1.23). Catalysed by orotidine-5'-phosphate decarboxylase: pyrF (FG381_08980).

Further reactions
  3-Ureidopropionate => beta-Alanine. 3-Ureidopropionate + H2O <=> beta-Alanine + CO2 + Ammonia (R00905, EC 3.5.1.6). Catalysed by beta-ureidopropionase / N-carbamoyl-L-amino-acid hydrolase: FG381_05165, FG381_06705.
  (R)-3-Ureidoisobutyrate => (R)-3-Amino-2-methylpropanoate. (R)-3-Ureidoisobutyrate + H2O <=> (R)-3-Amino-2-methylpropanoate + CO2 + Ammonia (R04666, EC 3.5.1.6). Catalysed by beta-ureidopropionase / N-carbamoyl-L-amino-acid hydrolase: FG381_05165, FG381_06705.
  Uracil => UMP. UMP + Diphosphate <=> Uracil + 5-Phospho-alpha-D-ribose 1-diphosphate (R00966, EC 2.4.2.9). Catalysed by uracil phosphoribosyltransferase: FG381_06635.
  UMP => Uridine. UMP + H2O <=> Uridine + Orthophosphate (R00963, EC 3.1.3.5). Catalysed by 5'-nucleotidase: FG381_07940; 5'/3'-nucleotidase: surE (FG381_05880).
  Uridine => Uracil. Uridine + H2O <=> Uracil + D-Ribose (R01080, EC 3.2.2.3). Catalysed by inosine/uridine nucleosidase: FG381_03520.
  dUMP => dUDP. ATP + dUMP <=> ADP + dUDP (R02098, EC 2.7.4.9). Catalysed by dTMP kinase: FG381_03690.
  dUMP => Deoxyuridine. dUMP + H2O <=> Deoxyuridine + Orthophosphate (R02102, EC 3.1.3.5). Catalysed by 5'-nucleotidase: FG381_07940; 5'/3'-nucleotidase: surE.
  dTMP => Thymidine. dTMP + H2O <=> Thymidine + Orthophosphate (R01569, EC 3.1.3.5). Catalysed by 5'-nucleotidase: FG381_07940; 5'/3'-nucleotidase: surE.
  dTTP => dTMP. dTTP + H2O <=> dTMP + Diphosphate (R11323, EC 3.6.1.-). Catalysed by nucleoside triphosphate pyrophosphatase: FG381_06670.
  UTP => UMP. UTP + H2O <=> UMP + Diphosphate (R00662, EC 3.6.1.-). Catalysed by nucleoside triphosphate pyrophosphatase: FG381_06670.
  UTP => dUTP. UTP + Formate <=> dUTP + CO2 + H2O (R11635, EC 1.1.98.6). Catalysed by ribonucleoside-triphosphate reductase (formate): nrdD (FG381_01320), FG381_05230.
  CTP => CMP. CTP + H2O <=> CMP + Diphosphate (R00515, EC 3.6.1.-). Catalysed by nucleoside triphosphate pyrophosphatase: FG381_06670.
  Cytosine => Uracil. Cytosine + H2O <=> Uracil + Ammonia (R00974, EC 3.5.4.1). Catalysed by cytosine/creatinine deaminase: FG381_03895.
  CMP => Cytidine. CMP + H2O <=> Cytidine + Orthophosphate (R00511, EC 3.1.3.5). Catalysed by 5'-nucleotidase: FG381_07940; 5'/3'-nucleotidase: surE.
  CMP <=> CDP. ATP + CMP <=> ADP + CDP (R00512, EC 2.7.4.25). Catalysed by CMP/dCMP kinase: FG381_06400.
  dCMP => dUMP. dCMP + H2O <=> dUMP + Ammonia (R01663, EC 3.5.4.12). Catalysed by dCMP deaminase: FG381_03875.
  dCMP => Deoxycytidine. dCMP + H2O <=> Deoxycytidine + Orthophosphate (R01664, EC 3.1.3.5). Catalysed by 5'-nucleotidase: FG381_07940; 5'/3'-nucleotidase: surE.
  dCMP <=> dCDP. ATP + dCMP <=> ADP + dCDP (R01665, EC 2.7.4.25). Catalysed by CMP/dCMP kinase: FG381_06400.
  2'-Deoxy-5-hydroxymethylcytidine-5'-diphosphate => 2'-Deoxy-5-hydroxymethylcytidine-5'-triphosphate. 2'-Deoxy-5-hydroxymethylcytidine-5'-diphosphate + ATP <=> 2'-Deoxy-5-hydroxymethylcytidine-5'-triphosphate + ADP (R00139, EC 2.7.4.6). Catalysed by nucleoside-diphosphate kinase: FG381_05850.
  CTP => dCTP. CTP + Formate <=> dCTP + CO2 + H2O (R11636, EC 1.1.98.6). Catalysed by ribonucleoside-triphosphate reductase (formate): nrdD, FG381_05230.
  5-Methylcytosine => Thymine. 5-Methylcytosine + H2O <=> Thymine + Ammonia (R01411, EC 3.5.4.1). Catalysed by cytosine/creatinine deaminase: FG381_03895.
  3'-UMP => Uridine. 3'-UMP + H2O <=> Uridine + Orthophosphate (R01877, EC 3.1.3.6). Catalysed by 5'/3'-nucleotidase: surE.
  3'-CMP => Cytidine. 3'-CMP + H2O <=> Cytidine + Orthophosphate (R02370, EC 3.1.3.6). Catalysed by 5'/3'-nucleotidase: surE.

Compounds on the reference map, across all species
UDP; DNA; RNA; CMP; CTP; L-Glutamine; UTP; Urea; beta-Alanine; UMP; Uracil; CDP; 5-Phospho-alpha-D-ribose 1-diphosphate; Carbamoyl phosphate; Thymine; Thymidine; 3-Oxopropanoate; dCMP; Orotate; Uridine; (S)-Dihydroorotate; dTDP; dTMP; dUMP; Cytosine; Malonate; 5,6-Dihydrouracil; N-Carbamoyl-L-aspartate; dCTP; dTTP; dUTP; Cytidine; Deoxyuridine; 2-Deoxy-D-ribose 1-phosphate; dCDP; Barbiturate; Deoxycytidine; 3',5'-Cyclic CMP; 3-Hydroxypropanoate; Orotidine 5'-phosphate; Pseudouridine 5'-phosphate; (R)-3-Amino-2-methylpropanoate; dUDP; 3'-UMP; Carbamate; Pseudouridine; Methylmalonate; 2',3'-Cyclic CMP; 2',3'-Cyclic UMP; 5-Methylcytosine; 3-Ureidopropionate; 5-Hydroxymethyldeoxycytidylate; 5-Methylbarbiturate; 3'-CMP; P1,P4-Bis(5'-uridyl) tetraphosphate; 2'-Deoxy-5-hydroxymethylcytidine-5'-diphosphate; 2'-Deoxy-5-hydroxymethylcytidine-5'-triphosphate; 3-Oxo-3-ureidopropanoate; (Z)-3-Ureidoacrylate peracid; (Z)-3-Peroxyaminoacrylate; Aminoacrylate; Ureidoacrylate; 3-Oxo-3-ureidoisobutyrate; (R)-5,6-Dihydrothymine; (R)-3-Ureidoisobutyrate; 3',5'-Cyclic UMP

Name of this pathway: Pyrimidine metabolism - Sutterella faecalis
KEGG pathway sutk00240
Class: Metabolism > Nucleotide metabolism

Modules complete in this genome
  Pyrimidine ribonucleotide biosynthesis, UMP => UDP/UTP,CDP/CTP (M00052)
  Deoxyribonucleotide biosynthesis, ADP/GDP/CDP/UDP => dATP/dGTP/dCTP/dUTP (M00053)
  Pyrimidine deoxyribonucleotide biosynthesis, UDP => dTTP (M00938)

Related pathways
  Pentose phosphate pathway; Arginine biosynthesis; Alanine, aspartate and glutamate metabolism; Valine, leucine and isoleucine degradation; beta-Alanine metabolism
